Fe-Mo cofactor biosynthesis in Paraburkholderia diazotrophica

Class: Cofactor biosynthesis. Proteins placed by automatic annotation (unreviewed entries).

Other members. Genes: SAMN05192539_10444 (A0A1H7E8K2), SAMN05192539_104417 (A0A1H7E8N5), SAMN05192539_104416 (A0A1H7EFH8)
